Butanoate metabolism in unclassified Lachnospiraceae (metagenomic species pangenome msp_1541)
Subsystem of Gut microbiome atlas model msp_1541, a genome-scale metabolic model of unclassified Lachnospiraceae (metagenomic species pangenome msp_1541). It holds 7 reactions.
The model file names no subsystems; reactions are grouped by the subsystem or pathway that their identifiers have in BiGG, VMH, KEGG or MetaCyc, so a group may be only a fragment of its pathway.

- NAD + CoA + Butanal => NADH + H+ + Butyryl-CoA in the cytosol. butyraldehyde:NAD+ oxidoreductase (CoA-acetylating) (EC 1.2.1.10, 1.2.1.57), no gene assigned.
- NADH + H+ + 4-Oxobutanoate => NAD + 4-Hydroxybutanoate in the cytosol. 4-Hydroxybutanoate:NAD+ oxidoreductase (EC 1.1.1.61), no gene assigned.
- Acetyl-CoA + 4-Hydroxybutanoate <=> Acetate + 4-Hydroxybutyryl-CoA in the cytosol. acetyl-CoA: 4-hydroxybutanoate CoA transferase (EC 2.8.3.-), no gene assigned.
- 4-Hydroxybutyryl-CoA <=> H2O + 3-Butenoyl-CoA in the cytosol. 4-hydroxybutyryl-CoA dehydratase (EC 4.2.1.120), no gene assigned.
- 3-Butenoyl-CoA <=> Crotonyl-CoA in the cytosol. Vinylacetyl-CoA delta3-delta2-isomerase (EC 5.3.3.3), no gene assigned.
- NADH + H+ + DTYL => NAD + ACTN in the cytosol. Acetoin:NAD+ oxidoreductase (EC 1.1.1.5, 1.1.1.4), no gene assigned.
- H2O + NAD + 3-Butyn-1-al => NADH + 2 H+ + 3-Butynoate in the cytosol. 3-Butyn-1-al:NAD+ oxidoreductase (EC 1.2.1.3), no gene assigned.